A KEGG organism pathway
Organism: Sphingosinicella microcystinivorans (Prokaryotes > Bacteria > Alphaproteobacteria > Sphingosinicella)
The steps and any description are KEGG's general ones. This genome's genes are matched to them by orthology.

[Reactions]
  1D-myo-Inositol 3-phosphate => myo-Inositol. 1D-myo-Inositol 3-phosphate + H2O <=> myo-Inositol + Orthophosphate (R01187, EC 3.1.3.25). Catalysed by myo-inositol-1(or 4)-monophosphatase: suhB (SmB9_25350).
  1-Phosphatidyl-D-myo-inositol => Inositol 1-phosphate. 1-Phosphatidyl-D-myo-inositol + H2O <=> Inositol 1-phosphate + 1,2-Diacyl-sn-glycerol (R03332, EC 3.1.4.3). Catalysed by phospholipase C: plcN (SmB9_03910).
  Inositol 1-phosphate => myo-Inositol. Inositol 1-phosphate + H2O <=> myo-Inositol + Orthophosphate (R01185, EC 3.1.3.25). Catalysed by myo-inositol-1(or 4)-monophosphatase: suhB.
  3-Oxopropanoate => Acetyl-CoA. 3-Oxopropanoate + CoA + NAD+ <=> Acetyl-CoA + CO2 + NADH + H+ (R00705, EC 1.2.1.18, 1.2.1.27). Catalysed by malonate-semialdehyde dehydrogenase (acetylating) / methylmalonate-semialdehyde dehydrogenase: SmB9_35850.
  3-Oxopropanoate => Acetyl-CoA. 3-Oxopropanoate + CoA + NADP+ <=> Acetyl-CoA + CO2 + NADPH + H+ (R00706, EC 1.2.1.18). Catalysed by malonate-semialdehyde dehydrogenase (acetylating) / methylmalonate-semialdehyde dehydrogenase: SmB9_35850.
  Glycerone phosphate => D-Glyceraldehyde 3-phosphate. D-Glyceraldehyde 3-phosphate <=> Glycerone phosphate (R01015, EC 5.3.1.1). Catalysed by triosephosphate isomerase (TIM): cbbJ (SmB9_25790).
  1D-myo-Inositol 3-phosphate => CDP-1L-myo-inositol. CTP + 1D-myo-Inositol 3-phosphate <=> Diphosphate + CDP-1L-myo-inositol (R09669, EC 2.7.7.74). Catalysed by 1L-myo-inositol 1-phosphate cytidylyltransferase: SmB9_25610.
  myo-Inositol 4-phosphate => myo-Inositol. myo-Inositol 4-phosphate + H2O <=> myo-Inositol + Orthophosphate (R01186, EC 3.1.3.25). Catalysed by myo-inositol-1(or 4)-monophosphatase: suhB.
  Phytic acid => D-myo-Inositol 1,2,4,5,6-pentakisphosphate. Phytic acid + H2O <=> D-myo-Inositol 1,2,4,5,6-pentakisphosphate + Orthophosphate (R03371, EC 3.1.3.8). Catalysed by 3-phytase: SmB9_06990.
  D-Glucose 6-phosphate <=> 1D-myo-Inositol 3-phosphate (R07324, EC 5.5.1.4). Catalysed by myo-inositol-1-phosphate synthase: SmB9_25600.

This pathway is Inositol phosphate metabolism - Sphingosinicella microcystinivorans.
KEGG pathway smic00562
Class: Metabolism > Carbohydrate metabolism
